A KEGG organism pathway
Organism: Rhodovastum atsumiense (Prokaryotes > Bacteria > Alphaproteobacteria > Rhodovastum)
The steps and any description are KEGG's general ones. This genome's genes are matched to them by orthology.

[Reactions]
  2-Hydroxy-2,4-pentadienoate => 4-Hydroxy-2-oxopentanoate. 2-Hydroxy-2,4-pentadienoate + H2O <=> 4-Hydroxy-2-oxopentanoate (R02601, EC 4.2.1.80). Catalysed by 2-keto-4-pentenoate hydratase: RHOA_2594.
  2-Hydroxy-5-methyl-cis,cis-muconate <=> 2-Oxo-5-methyl-cis-muconate (R05389, EC 5.3.2.6). Catalysed by 4-oxalocrotonate tautomerase: RHOA_4296, RHOA_PD0126.

Name of this pathway: Xylene degradation - Rhodovastum atsumiense
KEGG pathway rap00622
Class: Metabolism > Xenobiotics biodegradation and metabolism
